A KEGG organism pathway
Organism: Bacillus glycinifermentans (Prokaryotes > Bacteria > Bacilli > Bacillus)
Projected from a reference pathway through KEGG orthologs, so not all of it need apply to this organism.

Reactions
- L-4-Hydroxyphenylglycine + L-Arginine + L-Serine => Nocardicin G. 5 ATP + 3 L-4-Hydroxyphenylglycine + L-Arginine + L-Serine + H2O <=> 5 AMP + 5 Diphosphate + Nocardicin G + L-4-Hydroxyphenylglycyl-L-arginine (R10880). Catalysed by MbtH protein: BGLY_4304.
- L-Aspartate => 4-Phospho-L-aspartate. ATP + L-Aspartate <=> ADP + 4-Phospho-L-aspartate (R00480, EC 2.7.2.4). Catalysed by aspartate kinase: yclM (BGLY_0477), lysC (BGLY_3382), dapG (BGLY_2095).
- Sulfate => Adenylyl sulfate. ATP + Sulfate <=> Diphosphate + Adenylyl sulfate (R00529, EC 2.7.7.4). Catalysed by sulfate adenylyltransferase: sat (BGLY_1774).
- Pyruvate + L-Aspartate 4-semialdehyde => (2S,4S)-4-Hydroxy-2,3,4,5-tetrahydrodipicolinate. L-Aspartate 4-semialdehyde + Pyruvate <=> (2S,4S)-4-Hydroxy-2,3,4,5-tetrahydrodipicolinate + H2O (R10147, EC 4.3.3.7). Catalysed by 4-hydroxy-tetrahydrodipicolinate synthase: BGLY_4096, dapA (BGLY_2096).
- (2S,4S)-4-Hydroxy-2,3,4,5-tetrahydrodipicolinate => 2,3,4,5-Tetrahydrodipicolinate. 2,3,4,5-Tetrahydrodipicolinate + NAD+ + H2O <=> (2S,4S)-4-Hydroxy-2,3,4,5-tetrahydrodipicolinate + NADH + H+ (R04198, EC 1.17.1.8). Catalysed by 4-hydroxy-tetrahydrodipicolinate reductase: dapB (BGLY_2658).
- (2S,4S)-4-Hydroxy-2,3,4,5-tetrahydrodipicolinate => 2,3,4,5-Tetrahydrodipicolinate. 2,3,4,5-Tetrahydrodipicolinate + NADP+ + H2O <=> (2S,4S)-4-Hydroxy-2,3,4,5-tetrahydrodipicolinate + NADPH + H+ (R04199, EC 1.17.1.8). Catalysed by 4-hydroxy-tetrahydrodipicolinate reductase: dapB.

Other genes on the map
- asd (BGLY_2094): Aspartate-semialdehyde dehydrogenase [K00133; EC 1.2.1.11]

Compounds on the reference map, across all species
S-Adenosyl-L-methionine; Pyruvate; L-Aspartate; Sulfate; L-Arginine; L-Serine; L-Tyrosine; L-Threonine; Adenylyl sulfate; L-Aspartate 4-semialdehyde; Isonocardicin A; 3-(4-Hydroxyphenyl)pyruvate; Nocardicin E; Nocardicin A; 4-Phospho-L-aspartate; (S)-4-Hydroxymandelate; 4-Hydroxyphenylglyoxylate; 2,3,4,5-Tetrahydrodipicolinate; N-Acetyl-L-2-amino-6-oxopimelate; L-4-Hydroxyphenylglycine; SQ 26180; Nocardicin C; Isonocardicin C; Nocardicin G; (2S,4S)-4-Hydroxy-2,3,4,5-tetrahydrodipicolinate; C20911; C20912; C20913; C20914; C20915; C20916; Tabtoxin; Tabtoxinine-beta-lactam; Isotabtoxin; Tabtoxinine-delta-lactam; N1-Acetyl-tabtoxinine-beta-lactam; Sulfazecin; MM 42842; 3alpha-Hydroxy-3-aminoacylmonobactamic acid

The pathway described above: Monobactam biosynthesis - Bacillus glycinifermentans
KEGG pathway bgy00261
Class: Metabolism > Biosynthesis of other secondary metabolites

Monobactams are beta-lactam antibiotics containing a monocyclic beta-lactam nucleus, which is structurally different from penicillin and cephalosporin core structures with another fused ring. This diagram shows biosynthesis of nocardicin A, a naturally occurring monobactam, via the pentapeptide formed by condensation of L-4-hydroxyphenylglycine (L-pHPG), L-arginine and L-serine. Other naturally occurring monobactams are also shown but the biosynthetic pathway is not yet fully characterized. Sulfazecin and other 3-aminomonobactamic acid derivatives are derived from serine or threonine, and tabtoxinine-beta-lactam is a phytotoxin. Aztreonam, a synthetic monobactam originally isolated as SQ 26,180 from Chromobacterium violaceum, is the first clinically used monobactam.

Related pathways
- Alanine, aspartate and glutamate metabolism; Glycine, serine and threonine metabolism; Lysine biosynthesis; Phenylalanine, tyrosine and tryptophan biosynthesis
